A KEGG organism pathway
Organism: Taeniopygia guttata (zebra finch) (Eukaryotes > Animals > Birds > Passeriformes)
Genes are placed on KEGG's reference pathway by orthology. The organism may not use every step.

Genes:
  IMP4 (100190059): U3 small nucleolar ribonucleoprotein protein IMP4 [K14561]
  NOP10 (100190062): H/ACA ribonucleoprotein complex subunit 3 [K11130]
  RRP7A (100190142): ribosomal RNA-processing protein 7 homolog A [K14545]
  RAN (100190162): GTP-binding nuclear protein Ran [K07936]
  NOB1 (100217941): RNA-binding protein NOB1 [K11883]
  EIF6 (100218116): eukaryotic translation initiation factor 6 [K03264]
  NVL (100218120): nuclear valosin-containing protein-like [K14571]
  PWP2 (100218390): periodic tryptophan protein 2 homolog [K14558]
  NOP58 (100218561): nucleolar protein 58 [K14565]
  RIOK2 (100218856): serine/threonine-protein kinase RIO2 [K07179; EC 2.7.11.1]
  NHP2 (100219456): H/ACA ribonucleoprotein complex subunit 2 [K11129]
  XPO1 (100220104): exportin-1 isoform X1 [K14290]
  DROSHA (100220998): ribonuclease 3 isoform X1 [K03685; EC 3.1.26.3]
  SNU13 (100221514): NHP2-like protein 1 [K12845]
  AFG2A (100221993): ATPase family protein 2 homolog [K14575]
  WDR3 (100222071): WD repeat-containing protein 3 isoform X2 [K14556]
  RCL1 (100222569): RNA 3'-terminal phosphate cyclase-like protein [K11108]
  POP5 (100222806): ribonuclease P/MRP protein subunit POP5 [K03537; EC 3.1.26.5]
  RIOK1 (100222920): serine/threonine-protein kinase RIO1 [K07178; EC 2.7.11.1]
  EMG1 (100223062): ribosomal RNA small subunit methyltransferase NEP1 [K14568; EC 2.1.1.260]
  NOL6 (100223344): nucleolar protein 6 isoform X2 [K14544]
  MDN1 (100223488): midasin isoform X1 [K14572]
  UTP14A (100223721): U3 small nucleolar RNA-associated protein 14 homolog A isoform X1 [K14567]
  RPP40 (100223943): ribonuclease P protein subunit p40 isoform X2 [K14530; EC 3.1.26.5]
  HEATR1 (100224158): HEAT repeat-containing protein 1 isoform X1 [K14550]
  NOP56 (100225374): nucleolar protein 56 [K14564]
  XRN2 (100225776): 5'-3' exoribonuclease 2 [K12619; EC 3.1.13.-]
  FCF1 (100225809): rRNA-processing protein FCF1 homolog [K14566]
  WDR43 (100225826): WD repeat-containing protein 43 [K14546]
  GTPBP4 (100226123): nucleolar GTP-binding protein 1 [K06943]
  WDR75 (100226191): WD repeat-containing protein 75 [K14552]
  REXO1 (100226237): RNA exonuclease 1 homolog isoform X1 [K14570; EC 3.1.-.-]
  TCOF1 (100226238): treacle protein isoform X1 [K14562]
  DKC1 (100226242): H/ACA ribonucleoprotein complex subunit DKC1 [K11131; EC 5.4.99.-]
  REXO2 (100226295): oligoribonuclease, mitochondrial [K13288; EC 3.1.-.-]
  NMD3 (100226905): 60S ribosomal export protein NMD3 [K07562]
  CSNK2A2 (100227081): casein kinase II subunit alpha' [K03097; EC 2.7.11.1]
  UTP15 (100227083): U3 small nucleolar RNA-associated protein 15 homolog isoform X2 [K14549]
  RPP30 (100227590): ribonuclease P protein subunit p30 [K03539; EC 3.1.26.5]
  RPP38 (100227716): ribonuclease P protein subunit p38 isoform X2 [K14523; EC 3.1.26.5]
  REXO5 (100228008): RNA exonuclease 5 [K14570; EC 3.1.-.-]
  GNL2 (100228570): nucleolar GTP-binding protein 2 [K14537]
  AK6 (100228585): adenylate kinase isoenzyme 6 [K18532; EC 2.7.4.3]
  BMS1 (100228918): ribosome biogenesis protein BMS1 homolog [K14569]
  UTP4 (100229140): U3 small nucleolar RNA-associated protein 4 homolog [K14548]
  UTP18 (100229349): U3 small nucleolar RNA-associated protein 18 homolog [K14553]
  NAT10 (100229679): RNA cytidine acetyltransferase [K14521; EC 2.3.1.-]
  RPP25L (100229963): ribonuclease P protein subunit p25-like protein isoform X2 [K14525; EC 3.1.26.5]
  WDR36 (100230719): WD repeat-containing protein 36 isoform X1 [K14554]
  POP1 (100230734): ribonucleases P/MRP protein subunit POP1 [K01164; EC 3.1.26.5]
  LSG1 (100230741): large subunit GTPase 1 homolog [K14539; EC 3.6.1.-]
  MPHOSPH10 (100231244): U3 small nucleolar ribonucleoprotein protein MPP10 [K14559]
  EFL1 (100231252): elongation factor-like GTPase 1 [K14536; EC 3.6.5.-]
  POP4 (100231396): ribonuclease P protein subunit p29 isoform X1 [K03538; EC 3.1.26.5]
  CSNK2A1 (100231582): casein kinase II subunit alpha isoform X1 [K03097; EC 2.7.11.1]
  GNL3 (100231668): guanine nucleotide-binding protein-like 3 [K14538]
  XRN1 (100232132): 5'-3' exoribonuclease 1 isoform X1 [K12618; EC 3.1.13.-]
  NXT2 (100232267): NTF2-related export protein 2 isoform X2 [K14285]
  UTP6 (100232610): U3 small nucleolar RNA-associated protein 6 homolog [K14557]
  TBL3 (105760258): transducin beta-like protein 3 [K14555]
  NXF1 (115492082): nuclear RNA export factor 1 [K14284]
  POP7 (115492725): ribonuclease P protein subunit p20 [K14527; EC 3.1.26.5]
  GAR1 (115495021): H/ACA ribonucleoprotein complex subunit 1 [K11128]
  115496470: large subunit 5S ribosomal RNA [K01981]
  115496471: large subunit 5S ribosomal RNA [K01981]
  115496472: large subunit 5S ribosomal RNA [K01981]
  115496476: large subunit 5S ribosomal RNA [K01981]
  115496486: large subunit 5S ribosomal RNA [K01981]
  115496487: large subunit 5S ribosomal RNA [K01981]
  115496488: large subunit 5S ribosomal RNA [K01981]
  115496489: large subunit 5S ribosomal RNA [K01981]
  115496490: large subunit 5S ribosomal RNA [K01981]
  115496491: large subunit 5S ribosomal RNA [K01981]
  115496492: large subunit 5S ribosomal RNA [K01981]
  115496493: large subunit 5S ribosomal RNA [K01981]
  115496494: large subunit 5S ribosomal RNA [K01981]
  115496495: large subunit 5S ribosomal RNA [K01981]
  115496496: large subunit 5S ribosomal RNA [K01981]
  115496497: large subunit 5S ribosomal RNA [K01981]
  115496498: large subunit 5S ribosomal RNA [K01981]
  115496499: large subunit 5S ribosomal RNA [K01981]
  115496506: large subunit 5S ribosomal RNA [K01981]
  115496507: large subunit 5S ribosomal RNA [K01981]
  115496517: large subunit 5S ribosomal RNA [K01981]
  115496519: large subunit 5S ribosomal RNA [K01981]
  115496520: large subunit 5S ribosomal RNA [K01981]
  115496521: large subunit 5S ribosomal RNA [K01981]
  115496522: large subunit 5S ribosomal RNA [K01981]
  115496523: large subunit 5S ribosomal RNA [K01981]
  115496525: large subunit 5S ribosomal RNA [K01981]
  115496526: large subunit 5S ribosomal RNA [K01981]
  115496527: large subunit 5S ribosomal RNA [K01981]
  115496529: large subunit 5S ribosomal RNA [K01981]
  115497831: small nucleolar RNA SNORD3 [K14483]
  115497843: small nucleolar RNA SNORD3 [K14483]
  115497844: small nucleolar RNA SNORD3 [K14483]
  116807669: large subunit 5.8S ribosomal RNA [K01986]
  116807670: large subunit 28S/25S ribosomal RNA [K01982]
  116807671: large subunit 28S/25S ribosomal RNA [K01982]
  116807672: large subunit 5.8S ribosomal RNA [K01986]
  116807673: small subunit 18S ribosomal RNA [K01979]
  116807674: small subunit 18S ribosomal RNA [K01979]
  116807675: small subunit 18S ribosomal RNA [K01979]
  116808733: large subunit 5S ribosomal RNA [K01981]
  116808734: large subunit 5S ribosomal RNA [K01981]
  116808735: large subunit 5S ribosomal RNA [K01981]
  116808736: large subunit 5S ribosomal RNA [K01981]
  116808737: large subunit 5S ribosomal RNA [K01981]
  116808738: large subunit 5S ribosomal RNA [K01981]
  116808739: large subunit 5S ribosomal RNA [K01981]
  116808740: large subunit 5S ribosomal RNA [K01981]
  116808741: large subunit 5S ribosomal RNA [K01981]
  116808742: large subunit 5S ribosomal RNA [K01981]
  116808743: large subunit 5S ribosomal RNA [K01981]
  116808744: large subunit 5S ribosomal RNA [K01981]
  116808745: large subunit 5S ribosomal RNA [K01981]
  116808746: large subunit 5S ribosomal RNA [K01981]
  116808747: large subunit 5S ribosomal RNA [K01981]
  116808748: large subunit 5S ribosomal RNA [K01981]
  116808749: large subunit 5S ribosomal RNA [K01981]
  116808750: large subunit 5S ribosomal RNA [K01981]
  116808751: large subunit 5S ribosomal RNA [K01981]
  116808753: large subunit 5S ribosomal RNA [K01981]
  116808754: large subunit 5S ribosomal RNA [K01981]
  116808755: large subunit 5S ribosomal RNA [K01981]
  116808756: large subunit 5S ribosomal RNA [K01981]
  116808757: large subunit 5S ribosomal RNA [K01981]
  116808758: large subunit 5S ribosomal RNA [K01981]
  116808759: large subunit 5S ribosomal RNA [K01981]
  116808760: large subunit 5S ribosomal RNA [K01981]
  116808761: large subunit 5S ribosomal RNA [K01981]
  116808762: large subunit 5S ribosomal RNA [K01981]
  116808763: large subunit 5S ribosomal RNA [K01981]
  116808764: large subunit 5S ribosomal RNA [K01981]
  116808765: large subunit 5S ribosomal RNA [K01981]
  116808766: large subunit 5S ribosomal RNA [K01981]
  116808767: large subunit 5S ribosomal RNA [K01981]
  116808768: large subunit 5S ribosomal RNA [K01981]
  116808769: large subunit 5S ribosomal RNA [K01981]
  116808770: large subunit 5S ribosomal RNA [K01981]
  116808771: large subunit 5S ribosomal RNA [K01981]
  116808772: large subunit 5S ribosomal RNA [K01981]
  116808773: large subunit 5S ribosomal RNA [K01981]
  116808774: large subunit 5S ribosomal RNA [K01981]
  116808775: large subunit 5S ribosomal RNA [K01981]

Name of this pathway: Ribosome biogenesis in eukaryotes - Taeniopygia guttata (zebra finch)
KEGG pathway tgu03008
Class: Genetic Information Processing > Translation

Ribosomes are the cellular factories responsible for making proteins. In eukaryotes, ribosome biogenesis involves the production and correct assembly of four rRNAs and about 80 ribosomal proteins. It requires hundreds of factors not present in the mature particle. In the absence of these proteins, ribosome biogenesis is stalled and cell growth is terminated even under optimal growth conditions. The primary pre-rRNA transcript is assembled into the 90S pre-ribosome, which contains both 40S and 60S assembly factors. Within this complex, the pre-rRNA is cleaved. pre-60S ribosomes are subjected to several sequential processing steps in the nucleoplasm involving numerous assembly intermediates before it is exported to the cytoplasm and matured into the 60S ribosomal subunit. The pre-40S ribosome is matured to the small ribosomal subunit in the cytoplasm by cleavage.

Related pathways:
  Ribosome
